Organism: Cucumis sativus. Proteins placed by automatic annotation (unreviewed entries).

Other members. Genes: Csa_7G017690 (A0A0A0K625), Csa_6G014620 (A0A0A0KBT3), Csa_6G499040 (A0A0A0KGN4), Csa_5G155530 (A0A0A0KP02), Csa_3G000720 (A0A0A0L3J5), Csa_3G710220 (A0A0A0L9Y3), Csa_1G012160 (A0A0A0LP92), Csa_1G196250 (A0A0A0LTI6), Csa_1G470340 (A0A0A0LV34), Csa_1G605690 (A0A0A0LX45), Csa_1G538790 (A0A0A0LYK9), Csa_1G604050 (A0A0A0LZG3), Csa_1G690290 (A0A0A0M0Z0)

Pathway: glycosylphosphatidylinositol-anchor biosynthesis (glycolipid biosynthesis) in Cucumis sativus.
